# Cell wall organisation > hemicellulose > heteromannan > biosynthesis > galactoglucomannan galactosyltransferase (MUCI10)

Organism: Triticum dicoccoides
Source: MapMan bin assignment (PLAZA 5.0)

Genes assigned to this bin (5):
LOC119292326, TRIDC5AG078120, TRIDC6AG043730, TRIDC6BG010580, TRIDC6BG051340

Identifier: 21.2.3.1.3
Parent bin: Cell wall organisation > hemicellulose > heteromannan > biosynthesis
